Organism: Arabidopsis thaliana
Source: MapMan bin assignment (MapMan store resource 532)

Genes assigned to this bin (1):
- APE1 (acclimation of photosynthesis to environment)

MapMan bin: Photosynthesis > photophosphorylation > photosystem II > photosynthetic acclimation > acclimation factor activities > acclimation factor (APE)
Identifier: 1.1.1.5.5.2
Parent bin: Photosynthesis > photophosphorylation > photosystem II > photosynthetic acclimation > acclimation factor activities
